Phenylalanine metabolism - Methylovulum psychrotolerans
KEGG pathway mpsy00360
Organism: Methylovulum psychrotolerans (Prokaryotes > Bacteria > other Gammaproteobacteria > Methylovulum)
Genes are placed on KEGG's reference pathway by orthology. The organism may not use every step.
Class: Metabolism > Amino acid metabolism

Reactions
trans-Cinnamate => cis-3-(3-Carboxyethenyl)-3,5-cyclohexadiene-1,2-diol. trans-Cinnamate + Oxygen + NADH + H+ <=> cis-3-(3-Carboxyethenyl)-3,5-cyclohexadiene-1,2-diol + NAD+ (R06783, EC 1.14.12.19). Catalysed by 3-phenylpropionate/trans-cinnamate dioxygenase ferredoxin component: CEK71_00210.
4-Hydroxy-2-oxopentanoate => Acetaldehyde. Acetaldehyde + Pyruvate <=> 4-Hydroxy-2-oxopentanoate (R00750, EC 4.1.3.39). Catalysed by 4-hydroxy 2-oxovalerate aldolase: CEK71_06530.
Phenylpropanoate => cis-3-(Carboxy-ethyl)-3,5-cyclo-hexadiene-1,2-diol. Phenylpropanoate + Oxygen + NADH + H+ <=> cis-3-(Carboxy-ethyl)-3,5-cyclo-hexadiene-1,2-diol + NAD+ (R06782, EC 1.14.12.19). Catalysed by 3-phenylpropionate/trans-cinnamate dioxygenase ferredoxin component: CEK71_00210.
Phenylpyruvate <=> L-Phenylalanine. L-Phenylalanine + 2-Oxoglutarate <=> Phenylpyruvate + L-Glutamate (R00694, EC 2.6.1.1, 2.6.1.9). Catalysed by aspartate aminotransferase: CEK71_05565; histidinol-phosphate aminotransferase: CEK71_09765, CEK71_16065.
D-Phenylalanine <=> Phenylpyruvate. D-Phenylalanine + 2-Oxoglutarate <=> Phenylpyruvate + D-Glutamate (R01582, EC 2.6.1.21). Catalysed by D-alanine transaminase: CEK71_11940.
